Organism: Carpinus fangiana. Proteins placed by automatic annotation (unreviewed entries).

Member: ribonucleoside-diphosphate reductase (EC 1.17.4.1). Genes: FH972_002791 (A0A5N6QFY5), FH972_018302 (A0A5N6RM29)
  a 2'-deoxyribonucleoside 5'-diphosphate + [thioredoxin]-disulfide + H2O = a ribonucleoside 5'-diphosphate + [thioredoxin]-dithiol [RHEA:23252]

Pathway: DNA replication (genetic information processing) in Carpinus fangiana.
